Pfreii (Penicillium-GEMs): detoxification of reactive carbonyls in chloroplasts
Organism: Penicillium freii
6 reactions and 6 genes.
The model file names no subsystems; reactions are grouped by the subsystem or pathway that their identifiers have in BiGG, VMH, KEGG or MetaCyc, so a group may be only a fragment of its pathway.

- acrolein + NADPH + H+ (PROTON_CCO-CYTOSOL) => 1-propanal + NADP+. no name ENZRXN-18978, encoded by KUM57954.1 or KUM62940.1 or KUM65170.1 or KUM66384.1.
- H+ (PROTON_CCO-CYTOSOL) + NADPH + (Z)-3-hexanal => (Z)-hex-3-en-ol + NADP+. no name ENZRXN-19007, encoded by KUM59864.1 or KUM62014.1.
- trans-4-hexen-3-one + H+ (PROTON_CCO-CYTOSOL) + NADPH => hexan-3-one + NADP+. no name ENZRXN-18994, encoded by KUM57954.1 or KUM62940.1 or KUM65170.1 or KUM66384.1.
- NADPH + H+ (PROTON_CCO-CYTOSOL) + but-1-en-3-one => NADP+ + butan-2-one. no name ENZRXN-18992, encoded by KUM57954.1 or KUM62940.1 or KUM65170.1 or KUM66384.1.
- NADPH + H+ (PROTON_CCO-CYTOSOL) + pent-1-en-3-one => 1-pentan-3-one + NADP+. no name ENZRXN-18993, encoded by KUM57954.1 or KUM62940.1 or KUM65170.1 or KUM66384.1.
- H+ (PROTON_CCO-CYTOSOL) + NADPH + (Z)-but-2-enal => butan-1-al + NADP+. no name ENZRXN-18991, encoded by KUM57954.1 or KUM62940.1 or KUM65170.1 or KUM66384.1.

Genes: KUM57954.1, KUM62940.1, KUM65170.1, KUM66384.1, KUM59864.1, KUM62014.1